Pathway: Lipoic acid metabolism - Sorangium sp. So ce836
KEGG pathway sorg00785
Organism: Sorangium sp. So ce836 (Prokaryotes > Bacteria > Myxococcota > Sorangium)
The steps and any description are KEGG's general ones. This genome's genes are matched to them by orthology.
Only part of this genome's gene assignments is listed here.
Class: Metabolism > Metabolism of cofactors and vitamins

[Lipoic acid biosynthesis, plants and bacteria, octanoyl-ACP => dihydrolipoyl-E2/H (module M00881, complete in this genome)]
(1) Octanoyl-[acp] => [Lipoyl-carrier protein E2]-N6-octanoyl-L-lysine. Octanoyl-[acp] + Lipoyl-carrier protein E2 <=> [Lipoyl-carrier protein E2]-N6-octanoyl-L-lysine + Acyl-carrier protein (R12427, EC 2.3.1.181). Catalysed by lipoyl(octanoyl) transferase: lipB (NQZ70_03174).
(2) [Lipoyl-carrier protein E2]-N6-octanoyl-L-lysine => Enzyme N6-(dihydrolipoyl)lysine. [Lipoyl-carrier protein E2]-N6-octanoyl-L-lysine + [Fe-S] cluster scaffold protein carrying a [4Fe-4S]2+ cluster + 2 S-Adenosyl-L-methionine + 2 Reduced [2Fe-2S] ferredoxin + 8 H+ <=> Enzyme N6-(dihydrolipoyl)lysine + [Fe-S] cluster scaffold protein + 2 Hydrogen sulfide + 4 Fe2+ + 2 L-Methionine + 2 5'-Deoxyadenosine + 2 Oxidized [2Fe-2S] ferredoxin (R12423, EC 2.8.1.8). Catalysed by lipoyl synthase: liaS (NQZ70_02059).
(3) From the substrate of step 1: Octanoyl-[acp] => [Glycine cleavage system H]-N6-octanoyl-L-lysine. Octanoyl-[acp] + Glycine cleavage system H <=> [Glycine cleavage system H]-N6-octanoyl-L-lysine + Acyl-carrier protein (R12428, EC 2.3.1.181). Catalysed by lipoyl(octanoyl) transferase: lipB.
(4) [Glycine cleavage system H]-N6-octanoyl-L-lysine => Dihydrolipoylprotein. [Glycine cleavage system H]-N6-octanoyl-L-lysine + [Fe-S] cluster scaffold protein carrying a [4Fe-4S]2+ cluster + 2 S-Adenosyl-L-methionine + 2 Reduced [2Fe-2S] ferredoxin + 8 H+ <=> Dihydrolipoylprotein + [Fe-S] cluster scaffold protein + 2 Hydrogen sulfide + 4 Fe2+ + 2 L-Methionine + 2 5'-Deoxyadenosine + 2 Oxidized [2Fe-2S] ferredoxin (R12424, EC 2.8.1.8). Catalysed by lipoyl synthase: liaS.

[Glycine cleavage system (module M00621, partly present)]
(1) Glycine + Lipoylprotein <=> [Protein]-S8-aminomethyldihydrolipoyllysine + CO2 (R03425, EC 1.4.4.2). Catalysed by glycine cleavage system P protein (glycine dehydrogenase) subunit 1: gcvPA (NQZ70_02501).
(2) [Protein]-S8-aminomethyldihydrolipoyllysine + Tetrahydrofolate <=> Dihydrolipoylprotein + 5,10-Methylenetetrahydrofolate + Ammonia (R04125, EC 2.1.2.10). Catalysed by glycine cleavage system T protein (aminomethyltransferase): gcvT_1 (NQZ70_02503).
(3) Dihydrolipoylprotein <=> Lipoylprotein. Dihydrolipoylprotein + NAD+ <=> Lipoylprotein + NADH + H+ (R03815, EC 1.8.1.4). Catalysed by dihydrolipoyl dehydrogenase: pdhD (NQZ70_09334).
(4) From the substrate of step 2: Glycine + Tetrahydrofolate => Ammonia + 5,10-Methylenetetrahydrofolate. Glycine + Tetrahydrofolate + NAD+ <=> 5,10-Methylenetetrahydrofolate + Ammonia + CO2 + NADH + H+ (R01221, EC 1.4.1.27). Catalysed by glycine cleavage system P protein (glycine dehydrogenase) subunit 1: gcvPA; dihydrolipoyl dehydrogenase: pdhD; glycine cleavage system T protein (aminomethyltransferase): gcvT_1; glycine cleavage system H protein: gcvH (NQZ70_02502).

[Further reactions]
* Pyruvate + Thiamin diphosphate => 2-(alpha-Hydroxyethyl)thiamine diphosphate. Pyruvate + Thiamin diphosphate <=> 2-(alpha-Hydroxyethyl)thiamine diphosphate + CO2 (R00014, EC 1.2.4.1). Catalysed by pyruvate dehydrogenase E1 component subunit beta: bfmBAB (NQZ70_04759).
* 2-(alpha-Hydroxyethyl)thiamine diphosphate + Enzyme N6-(lipoyl)lysine <=> [Dihydrolipoyllysine-residue acetyltransferase] S-acetyldihydrolipoyllysine + Thiamin diphosphate (R03270, EC 1.2.4.1). Catalysed by pyruvate dehydrogenase E1 component subunit beta: bfmBAB.
* [Dihydrolipoyllysine-residue acetyltransferase] S-acetyldihydrolipoyllysine => Acetyl-CoA + Enzyme N6-(dihydrolipoyl)lysine. Acetyl-CoA + Enzyme N6-(dihydrolipoyl)lysine <=> CoA + [Dihydrolipoyllysine-residue acetyltransferase] S-acetyldihydrolipoyllysine (R02569, EC 2.3.1.12). Catalysed by pyruvate dehydrogenase E2 component (dihydrolipoyllysine-residue acetyltransferase): pdhC_1 (NQZ70_02055), pdhC_2 (NQZ70_04760).
* Enzyme N6-(dihydrolipoyl)lysine <=> Enzyme N6-(lipoyl)lysine. Enzyme N6-(dihydrolipoyl)lysine + NAD+ <=> Enzyme N6-(lipoyl)lysine + NADH + H+ (R07618, EC 1.8.1.4). Catalysed by dihydrolipoyl dehydrogenase: pdhD.
* Links Enzyme N6-(dihydrolipoyl)lysine + 2-Methylpropanoyl-CoA and [Dihydrolipoyllysine-residue (2-methylpropanoyl)transferase] S-(2-methylpropanoyl)dihydrolipoyllysine. 2-Methylpropanoyl-CoA + Enzyme N6-(dihydrolipoyl)lysine <=> CoA + [Dihydrolipoyllysine-residue (2-methylpropanoyl)transferase] S-(2-methylpropanoyl)dihydrolipoyllysine (R02662, EC 2.3.1.168). Catalysed by 2-oxoisovalerate dehydrogenase E2 component (dihydrolipoyl transacylase): aceF (NQZ70_08033).
* Links Enzyme N6-(dihydrolipoyl)lysine + (S)-2-Methylbutanoyl-CoA and [Dihydrolipoyllysine-residue (2-methylpropanoyl)transferase] S-(2-methylbutanoyl)dihydrolipoyllysine. (S)-2-Methylbutanoyl-CoA + Enzyme N6-(dihydrolipoyl)lysine <=> CoA + [Dihydrolipoyllysine-residue (2-methylpropanoyl)transferase] S-(2-methylbutanoyl)dihydrolipoyllysine (R03174, EC 2.3.1.168). Catalysed by 2-oxoisovalerate dehydrogenase E2 component (dihydrolipoyl transacylase): aceF.
* Links Enzyme N6-(dihydrolipoyl)lysine + 3-Methylbutanoyl-CoA and [Dihydrolipoyllysine-residue (2-methylpropanoyl)transferase] S-(3-methylbutanoyl)dihydrolipoyllysine. 3-Methylbutanoyl-CoA + Enzyme N6-(dihydrolipoyl)lysine <=> CoA + [Dihydrolipoyllysine-residue (2-methylpropanoyl)transferase] S-(3-methylbutanoyl)dihydrolipoyllysine (R04097, EC 2.3.1.168). Catalysed by 2-oxoisovalerate dehydrogenase E2 component (dihydrolipoyl transacylase): aceF.
* 2-Oxoglutarate + Thiamin diphosphate => 3-Carboxy-1-hydroxypropyl-ThPP. 2-Oxoglutarate + Thiamin diphosphate <=> 3-Carboxy-1-hydroxypropyl-ThPP + CO2 (R00621, EC 1.2.4.2). Catalysed by 2-oxoglutarate dehydrogenase E1 component: sucA (NQZ70_07105).
* 3-Carboxy-1-hydroxypropyl-ThPP + Enzyme N6-(lipoyl)lysine <=> [Dihydrolipoyllysine-residue succinyltransferase] S-succinyldihydrolipoyllysine + Thiamin diphosphate (R03316, EC 1.2.4.2). Catalysed by 2-oxoglutarate dehydrogenase E1 component: sucA.
* Links Thiamin diphosphate + 3-Methyl-2-oxobutanoic acid and 2-Methyl-1-hydroxypropyl-ThPP. 3-Methyl-2-oxobutanoic acid + Thiamin diphosphate <=> 2-Methyl-1-hydroxypropyl-ThPP + CO2 (R07599, EC 1.2.4.4). Catalysed by 2-oxoisovalerate dehydrogenase E1 component subunit alpha: NQZ70_02057; 2-oxoisovalerate dehydrogenase E1 component subunit beta: bkdA2 (NQZ70_02056).
* Links 2-Methyl-1-hydroxypropyl-ThPP + Enzyme N6-(lipoyl)lysine and Thiamin diphosphate + [Dihydrolipoyllysine-residue (2-methylpropanoyl)transferase] S-(2-methylpropanoyl)dihydrolipoyllysine. 2-Methyl-1-hydroxypropyl-ThPP + Enzyme N6-(lipoyl)lysine <=> [Dihydrolipoyllysine-residue (2-methylpropanoyl)transferase] S-(2-methylpropanoyl)dihydrolipoyllysine + Thiamin diphosphate (R07600, EC 1.2.4.4). Catalysed by 2-oxoisovalerate dehydrogenase E1 component subunit alpha: NQZ70_02057; 2-oxoisovalerate dehydrogenase E1 component subunit beta: bkdA2.
* Links Thiamin diphosphate + 4-Methyl-2-oxopentanoate and 3-Methyl-1-hydroxybutyl-ThPP. 4-Methyl-2-oxopentanoate + Thiamin diphosphate <=> 3-Methyl-1-hydroxybutyl-ThPP + CO2 (R07601, EC 1.2.4.4). Catalysed by 2-oxoisovalerate dehydrogenase E1 component subunit alpha: NQZ70_02057; 2-oxoisovalerate dehydrogenase E1 component subunit beta: bkdA2.
* Links 3-Methyl-1-hydroxybutyl-ThPP + Enzyme N6-(lipoyl)lysine and Thiamin diphosphate + [Dihydrolipoyllysine-residue (2-methylpropanoyl)transferase] S-(3-methylbutanoyl)dihydrolipoyllysine. 3-Methyl-1-hydroxybutyl-ThPP + Enzyme N6-(lipoyl)lysine <=> [Dihydrolipoyllysine-residue (2-methylpropanoyl)transferase] S-(3-methylbutanoyl)dihydrolipoyllysine + Thiamin diphosphate (R07602, EC 1.2.4.4). Catalysed by 2-oxoisovalerate dehydrogenase E1 component subunit alpha: NQZ70_02057; 2-oxoisovalerate dehydrogenase E1 component subunit beta: bkdA2.
* Links Thiamin diphosphate + (S)-3-Methyl-2-oxopentanoic acid and 2-Methyl-1-hydroxybutyl-ThPP. (S)-3-Methyl-2-oxopentanoic acid + Thiamin diphosphate <=> 2-Methyl-1-hydroxybutyl-ThPP + CO2 (R07603, EC 1.2.4.4). Catalysed by 2-oxoisovalerate dehydrogenase E1 component subunit alpha: NQZ70_02057; 2-oxoisovalerate dehydrogenase E1 component subunit beta: bkdA2.
* Links 2-Methyl-1-hydroxybutyl-ThPP + Enzyme N6-(lipoyl)lysine and Thiamin diphosphate + [Dihydrolipoyllysine-residue (2-methylpropanoyl)transferase] S-(2-methylbutanoyl)dihydrolipoyllysine. 2-Methyl-1-hydroxybutyl-ThPP + Enzyme N6-(lipoyl)lysine <=> [Dihydrolipoyllysine-residue (2-methylpropanoyl)transferase] S-(2-methylbutanoyl)dihydrolipoyllysine + Thiamin diphosphate (R07604, EC 1.2.4.4). Catalysed by 2-oxoisovalerate dehydrogenase E1 component subunit alpha: NQZ70_02057; 2-oxoisovalerate dehydrogenase E1 component subunit beta: bkdA2.

[Modules complete in this genome]
* Lipoic acid biosynthesis, plants and bacteria, octanoyl-ACP => dihydrolipoyl-E2/H (M00881)
